One subsystem of AGORA2 Alkaliphilus transvaalensis ATCC 700919, a genome-scale metabolic model of Alkaliphilus transvaalensis ATCC 700919, version 2.01: 165 reactions and 22 genes (part 1 of 2).

1. 14-methyl-hexa-decanoyl-ACP[acyl-carrier-protein] transferase, EC 2.3.1.180
   14-methyl-hexa-decanoyl-ACP + CoA <-> acyl carrier protein + fa12coa,Anteiso-C17:0 CoA Anteisoheptadecanoyl-CoA  (cytosol)
   Genes: T335_RS21435 or T335_RS19520 or T335_RS0101520
   MetaNetX MNXR53361

2. 2-methylbutanoyl-CoA[acyl-carrier-protein] transferase, EC 2.3.1.180
   2-methylbutanoyl-CoA(4-) + acyl carrier protein <-> 2-methylbutanoyl-ACP,2-methylbutyryl-ACP + CoA  (cytosol)
   Genes: T335_RS21435 or T335_RS19520 or T335_RS0101520
   MetaNetX MNXR53357

3. 12-methyl-tetra-decanoyl-ACP[acyl-carrier-protein] transferase, EC 2.3.1.180
   12-methyl-tetra-decanoyl-ACP + CoA <-> acyl carrier protein + fa4coa,Anteiso-C15:0 CoA Anteisopentadecanoyl-CoA  (cytosol)
   Genes: T335_RS0101520 or T335_RS19520 or T335_RS21435
   MetaNetX MNXR53360

4. 2-methylpropionyl-CoA[acyl-carrier-protein] transferase, EC 2.3.1.180
   acyl carrier protein + isobutyryl-CoA(4-) <-> 2-methylpropionyl-ACP,isobutyryl-ACP + CoA  (cytosol)
   Genes: T335_RS21435 or T335_RS0101520 or T335_RS19520
   MetaNetX MNXR53359

5. 14-methyl-pentadecanoyl-ACP[acyl-carrier-protein] transferase, EC 2.3.1.180
   14-methyl-pentadecanoyl-ACP + CoA <-> acyl carrier protein + fa6coa,Iso-C16:0 CoA Isohexadecanoyl-CoA  (cytosol)
   Genes: T335_RS19520 or T335_RS0101520 or T335_RS21435
   MetaNetX MNXR53365

6. 15-methyl-hexa-decanoyl-ACP[acyl-carrier-protein] transferase, EC 2.3.1.180
   15-methyl-hexa-decanoyl-ACP + CoA <-> acyl carrier protein + fa11coa, Iso-C17:0 CoA Isoheptadecanoyl-CoA  (cytosol)
   Genes: T335_RS0101520 or T335_RS19520 or T335_RS21435
   MetaNetX MNXR53363

7. 13-methyl-tetra-decanoyl-ACP[acyl-carrier-protein] transferase, EC 2.3.1.180
   13-methyl-tetra-decanoyl-ACP + CoA <-> acyl carrier protein + fa3coa,Iso-C15:0 CoA Isopentadecanoyl-CoA  (cytosol)
   Genes: T335_RS21435 or T335_RS19520 or T335_RS0101520
   MetaNetX MNXR53362

8. 12-methyl-tridecanoyl-ACP[acyl-carrier-protein] transferase, EC 2.3.1.180
   12-methyl-tridecanoyl-ACP + CoA <-> acyl carrier protein + fa1coa,Iso-C14:0 CoA Isotetradecanoyl-CoA  (cytosol)
   Genes: T335_RS19520 or T335_RS0101520 or T335_RS21435
   MetaNetX MNXR53364

9. 3-methylbutanoyl-CoA[acyl-carrier-protein] transferase, EC 2.3.1.180
   acyl carrier protein + Isovaleryl-CoA <-> 3-methylbutanoyl-ACP,isovaleryl-ACP + CoA  (cytosol)
   Genes: T335_RS0101520 or T335_RS19520 or T335_RS21435
   MetaNetX MNXR53358

10. hexadecanoyl-ACP[acyl-carrier-protein] transferase, EC 2.3.1.180
   CoA + Palmitoyl-ACP (n-C16:0ACP) <-> acyl carrier protein + Palmitoyl-CoA (n-C16:0CoA)  (cytosol)
   Genes: T335_RS0101520 or T335_RS19520 or T335_RS21435
   MetaNetX MNXR78083

11. stearyl-ACP[acyl-carrier-protein] transferase, EC 2.3.1.180
   CoA + Octadecanoyl-ACP (n-C18:0ACP) <-> acyl carrier protein + Stearoyl-CoA (n-C18:0CoA)  (cytosol)
   Genes: T335_RS19520 or T335_RS0101520 or T335_RS21435
   MetaNetX MNXR53368

12. tetradecanoyl-ACP[acyl-carrier-protein] transferase, EC 2.3.1.180
   CoA + Myristoyl-ACP (n-C14:0ACP) <-> acyl carrier protein + Tetradecanoyl-CoA (n-C14:0CoA)  (cytosol)
   Genes: T335_RS21435 or T335_RS19520 or T335_RS0101520
   MetaNetX MNXR53366

13. myristoyl-1-acylglycerol-3-phosphate O-acyltransferase, EC 2.3.1.51
   1-tetradecanoyl-sn-glycerol 3-phosphate + Tetradecanoyl-CoA (n-C14:0CoA) -> CoA + 1,2-ditetradecanoyl-sn-glycerol 3-phosphate  (cytosol)
   Genes: T335_RS0102330 or T335_RS0111625 or T335_RS0101650
   MetaNetX MNXR94333

14. CDP-diacylglycerol synthetase (n-C14:0), EC 2.7.7.41
   CTP + H+ + 1,2-ditetradecanoyl-sn-glycerol 3-phosphate -> CDP-1,2-ditetradecanoylglycerol + Diphosphate  (cytosol)
   Genes: T335_RS0101895
   MetaNetX MNXR82152

15. Phosphatidylglycerol synthase (n-C14:0), EC 2.7.8.5
   CDP-1,2-ditetradecanoylglycerol + Glycerol 3-phosphate -> CMP + H+ + Phosphatidylglycerophosphate (ditetradecanoyl, n-C14:0)  (cytosol)
   Genes: T335_RS20175 or T335_RS0102055
   MetaNetX MNXR69693

16. Phosphatidylserine syntase (n-C14:0), EC 2.7.8.8
   CDP-1,2-ditetradecanoylglycerol + L-serine -> CMP + H+ + phosphatidylserine (ditetradecanoyl, n-C14:0)  (cytosol)
   Genes: T335_RS0117845
   MetaNetX MNXR69813

17. Phosphatidylserine decarboxylase (n-C14:0), EC 4.1.1.65
   H+ + phosphatidylserine (ditetradecanoyl, n-C14:0) -> CO2 + phosphatidylethanolamine (ditetradecanoyl, n-C14:0)  (cytosol)
   Genes: T335_RS0105370
   MetaNetX MNXR69802

18. stearoyl-1-acylglycerol-3-phosphate O-acyltransferase, EC 2.3.1.51
   1-octadecanoyl-sn-glycerol 3-phosphate + Stearoyl-CoA (n-C18:0CoA) -> CoA + 1,2-dioctadecanoyl-sn-glycerol 3-phosphate  (cytosol)
   Genes: T335_RS0102330 or T335_RS0101650 or T335_RS0111625
   MetaNetX MNXR94334

19. CDP-diacylglycerol synthetase (n-C18:0), EC 2.7.7.41
   CTP + H+ + 1,2-dioctadecanoyl-sn-glycerol 3-phosphate -> CDP-1,2-dioctadecanoylglycerol + Diphosphate  (cytosol)
   Genes: T335_RS0101895
   MetaNetX MNXR82154

20. Phosphatidylglycerol synthase (n-C18:0), EC 2.7.8.5
   CDP-1,2-dioctadecanoylglycerol + Glycerol 3-phosphate -> CMP + H+ + Phosphatidylglycerophosphate (dioctadecanoyl, n-C18:0)  (cytosol)
   Genes: T335_RS0102055 or T335_RS20175
   MetaNetX MNXR69698

21. phosphatidylglycerol phosphate phosphatase (n-C18:0), EC 3.1.3.27
   H2O + Phosphatidylglycerophosphate (dioctadecanoyl, n-C18:0) -> Phosphatidylglycerol (dioctadecanoyl, n-C18:0) + phosphate  (cytosol)
   MetaNetX MNXR69686

22. stearoyl-cardiolipin synthase, EC 2.7.8.-
   2 Phosphatidylglycerol (dioctadecanoyl, n-C18:0) <-> cardiolipin (tetraoctadecanoyl, n-C18:0) + Glycerol  (cytosol)
   Genes: T335_RS0106915 or T335_RS0108675 or T335_RS21305
   MetaNetX MNXR80555

23. myristoyl-cardiolipin synthase, EC 2.7.8.-
   2 Phosphatidylglycerol (ditetradecanoyl, n-C14:0) <-> cardiolipin (tetratetradecanoyl, n-C14:0) + Glycerol  (cytosol)
   Genes: T335_RS0108675 or T335_RS0106915 or T335_RS21305
   MetaNetX MNXR94338

24. palmitoyl-cardiolipin synthase, EC 2.7.8.-
   2 Phosphatidylglycerol (dihexadecanoyl, n-C16:0) <-> cardiolipin (tetrahexadecanoyl, n-C16:0) + Glycerol  (cytosol)
   Genes: T335_RS0106915 or T335_RS0108675 or T335_RS21305
   MetaNetX MNXR80553

25. anteisopentadecanoyl-cardiolipin synthase, EC 2.7.8.-
   2 Phosphatidylglycerol (12-methyl-tetradecanoyl, anteiso-C15) <-> cardiolipin (12-methyl-tetradecanoyl, anteiso-C15) + Glycerol  (cytosol)
   Genes: T335_RS0106915 or T335_RS0108675 or T335_RS21305
   MetaNetX MNXR80560

26. anteisoheptadecanoyl-cardiolipin synthase, EC 2.7.8.-
   2 Phosphatidylglycerol (14-methyl-hexadecanoyl, anteiso-C17) <-> cardiolipin (14-methyl-hexadecanoyl, anteiso-C17) + Glycerol  (cytosol)
   Genes: T335_RS0106915 or T335_RS0108675 or T335_RS21305
   MetaNetX MNXR80557

27. isotetradecanoyl-cardiolipin synthase, EC 2.7.8.-
   2 Phosphatidylglycerol (12-methyltridecanoyl, iso-C14) <-> cardiolipin (12-methyl-tridecanoyl, iso-C14) + Glycerol  (cytosol)
   Genes: T335_RS0108675 or T335_RS0106915 or T335_RS21305
   MetaNetX MNXR80558

28. isopentadecanoyl-cardiolipin synthase, EC 2.7.8.-
   2 Phosphatidylglycerol (13-methyltetradecanoyl, iso-C15) <-> cardiolipin (13-methyl-tetradecanoyl, iso-C15) + Glycerol  (cytosol)
   Genes: T335_RS21305 or T335_RS0106915 or T335_RS0108675
   MetaNetX MNXR80559

29. isohexadecanoyl-cardiolipin synthase, EC 2.7.8.-
   2 Phosphatidylglycerol (14-methylpentadecanoyl, iso-C16) <-> cardiolipin (14-methyl-pentadecanoyl, iso-C16) + Glycerol  (cytosol)
   Genes: T335_RS21305 or T335_RS0106915 or T335_RS0108675
   MetaNetX MNXR80561

30. isoheptadecanoyl-cardiolipin synthase, EC 2.7.8.-
   2 Phosphatidylglycerol (15-methyl-hexadecanoyl, iso-C17) <-> cardiolipin (15-methyl-hexadecanoyl, iso-C17) + Glycerol  (cytosol)
   Genes: T335_RS0106915 or T335_RS0108675 or T335_RS21305
   MetaNetX MNXR80556

31. Glycerol Kinase, EC 2.7.1.30
   ATP + Glycerol -> ADP + Glycerol 3-phosphate + H+  (cytosol)
   Genes: T335_RS0118325
   Rhea 21647; KEGG R00847; MetaNetX MNXR100348

32. glycerol-3-phosphate acyltransferase (C12:0), EC 2.3.1.15
   Dodecanoyl-ACP (n-C12:0ACP) + Glycerol 3-phosphate -> 1-acyl-sn-glycerol 3-phosphate(2-) + acyl carrier protein  (cytosol)
   Genes: T335_RS0101505 and T335_RS0104030
   MetaNetX MNXR55513

33. 1-tetradecanoyl-sn-glycerol 3-phosphate O-acyltransferase (n-C12:0), EC 2.3.1.51
   1-acyl-sn-glycerol 3-phosphate(2-) + Dodecanoyl-ACP (n-C12:0ACP) -> acyl carrier protein + 1,2-didodecanoyl-sn-glycerol 3-phosphate  (cytosol)
   Genes: T335_RS0111625 or T335_RS0101650 or T335_RS0102330
   MetaNetX MNXR68311

34. CDP-diacylglycerol synthetase (n-C12:0), EC 2.7.7.41
   CTP + H+ + 1,2-didodecanoyl-sn-glycerol 3-phosphate -> CDP-1,2-didodecanoylglycerol + Diphosphate  (cytosol)
   Genes: T335_RS0101895
   MetaNetX MNXR68647

35. Phosphatidylglycerol synthase (n-C12:0), EC 2.7.8.5
   CDP-1,2-didodecanoylglycerol + Glycerol 3-phosphate -> CMP + H+ + Phosphatidylglycerophosphate (didodecanoyl, n-C12:0)  (cytosol)
   Genes: T335_RS0102055 or T335_RS20175
   MetaNetX MNXR69692

36. Phosphatidylserine syntase (n-C12:0), EC 2.7.8.8
   CDP-1,2-didodecanoylglycerol + L-serine -> CMP + H+ + phosphatidylserine (didodecanoyl, n-C12:0)  (cytosol)
   Genes: T335_RS0117845
   MetaNetX MNXR69812

37. Phosphatidylserine decarboxylase (n-C12:0), EC 4.1.1.65
   H+ + phosphatidylserine (didodecanoyl, n-C12:0) -> CO2 + phosphatidylethanolamine (didodecanoyl, n-C12:0)  (cytosol)
   Genes: T335_RS0105370
   MetaNetX MNXR84034

38. Lysophospholipase L1 (2-acylglycerophosphotidate, n-C12:0), EC 3.1.1.5
   1-acyl-sn-glycerol 3-phosphate(2-) + H2O -> laurate + Glycerol 3-phosphate + H+  (cytosol)
   Genes: T335_RS0110115
   MetaNetX MNXR3269

39. glycerol-3-phosphate acyltransferase (C14:0), EC 2.3.1.15
   Glycerol 3-phosphate + Myristoyl-ACP (n-C14:0ACP) -> 1-tetradecanoyl-sn-glycerol 3-phosphate + acyl carrier protein  (cytosol)
   Genes: T335_RS0101505 and T335_RS0104030
   MetaNetX MNXR69065

40. 1-tetradecanoyl-sn-glycerol 3-phosphate O-acyltransferase (n-C14:0), EC 2.3.1.51
   1-tetradecanoyl-sn-glycerol 3-phosphate + Myristoyl-ACP (n-C14:0ACP) -> acyl carrier protein + 1,2-ditetradecanoyl-sn-glycerol 3-phosphate  (cytosol)
   Genes: T335_RS0102330 or T335_RS0101650 or T335_RS0111625
   MetaNetX MNXR81582

41. Lysophospholipase L1 (2-acylglycerophosphotidate, n-C14:0), EC 3.1.1.5
   1-tetradecanoyl-sn-glycerol 3-phosphate + H2O -> Glycerol 3-phosphate + H+ + tetradecanoate (n-C14:0)  (cytosol)
   Genes: T335_RS0110115
   MetaNetX MNXR3270

42. glycerol-3-phosphate acyltransferase (C14:1), EC 2.3.1.15
   Glycerol 3-phosphate + cis-tetradec-7-enoyl-[acyl-carrier protein] (n-C14:1) -> 1-tetradec-7-enoyl-sn-glycerol 3-phosphate + acyl carrier protein  (cytosol)
   Genes: T335_RS0101505 and T335_RS0104030
   MetaNetX MNXR69066

43. 1-tetradec-7-enoyl-sn-glycerol 3-phosphate O-acyltransferase (n-C14:1), EC 2.3.1.51
   1-tetradec-7-enoyl-sn-glycerol 3-phosphate + cis-tetradec-7-enoyl-[acyl-carrier protein] (n-C14:1) -> acyl carrier protein + 1,2-ditetradec-7-enoyl-sn-glycerol 3-phosphate  (cytosol)
   Genes: T335_RS0111625 or T335_RS0101650 or T335_RS0102330
   MetaNetX MNXR68313

44. CDP-diacylglycerol synthetase (n-C14:1), EC 2.7.7.41
   CTP + H+ + 1,2-ditetradec-7-enoyl-sn-glycerol 3-phosphate -> CDP-1,2-ditetradec-7-enoylglycerol + Diphosphate  (cytosol)
   Genes: T335_RS0101895
   MetaNetX MNXR68649

45. Phosphatidylglycerol synthase (n-C14:1), EC 2.7.8.5
   CDP-1,2-ditetradec-7-enoylglycerol + Glycerol 3-phosphate -> CMP + H+ + Phosphatidylglycerophosphate (ditetradec-7-enoyl, n-C14:1)  (cytosol)
   Genes: T335_RS0102055 or T335_RS20175
   MetaNetX MNXR69694

46. Phosphatidylserine syntase (n-C14:1), EC 2.7.8.8
   CDP-1,2-ditetradec-7-enoylglycerol + L-serine -> CMP + H+ + phosphatidylserine (ditetradec-7-enoyl, n-C14:1)  (cytosol)
   Genes: T335_RS0117845
   MetaNetX MNXR69814

47. Phosphatidylserine decarboxylase (n-C14:1), EC 4.1.1.65
   H+ + phosphatidylserine (ditetradec-7-enoyl, n-C14:1) -> CO2 + phosphatidylethanolamine (ditetradec-7-enoyl, n-C14:1)  (cytosol)
   Genes: T335_RS0105370
   MetaNetX MNXR94266

48. Lysophospholipase L1 (2-acylglycerophosphotidate, n-C14:1), EC 3.1.1.5
   1-tetradec-7-enoyl-sn-glycerol 3-phosphate + H2O -> Glycerol 3-phosphate + H+ + tetradecenoate (n-C14:1)  (cytosol)
   Genes: T335_RS0110115
   MetaNetX MNXR69333

49. glycerol-3-phosphate acyltransferase (C16:0), EC 2.3.1.15
   Glycerol 3-phosphate + Palmitoyl-ACP (n-C16:0ACP) -> 1-hexadecanoyl-sn-glycerol 3-phosphate + acyl carrier protein  (cytosol)
   Genes: T335_RS0101505 and T335_RS0104030
   MetaNetX MNXR69067

50. palmitoyl-1-acylglycerol-3-phosphate O-acyltransferase, EC 2.3.1.51
   1-hexadecanoyl-sn-glycerol 3-phosphate + Palmitoyl-CoA (n-C16:0CoA) -> CoA + 1,2-dihexadecanoyl-sn-glycerol 3-phosphate  (cytosol)
   Genes: T335_RS0102330 or T335_RS0111625 or T335_RS0101650
   MetaNetX MNXR94332

51. CDP-diacylglycerol synthetase (n-C16:0), EC 2.7.7.41
   CTP + H+ + 1,2-dihexadecanoyl-sn-glycerol 3-phosphate -> CDP-1,2-dihexadecanoylglycerol + Diphosphate  (cytosol)
   Genes: T335_RS0101895
   MetaNetX MNXR82153

52. Phosphatidylglycerol synthase (n-C16:0), EC 2.7.8.5
   CDP-1,2-dihexadecanoylglycerol + Glycerol 3-phosphate -> CMP + H+ + Phosphatidylglycerophosphate (dihexadecanoyl, n-C16:0)  (cytosol)
   Genes: T335_RS0102055 or T335_RS20175
   MetaNetX MNXR69695

53. Phosphatidylserine syntase (n-C16:0), EC 2.7.8.8
   CDP-1,2-dihexadecanoylglycerol + L-serine -> CMP + H+ + phosphatidylserine (dihexadecanoyl, n-C16:0)  (cytosol)
   Genes: T335_RS0117845
   MetaNetX MNXR69815

54. Phosphatidylserine decarboxylase (n-C16:0), EC 4.1.1.65
   H+ + phosphatidylserine (dihexadecanoyl, n-C16:0) -> CO2 + phosphatidylethanolamine (dihexadecanoyl, n-C16:0)  (cytosol)
   Genes: T335_RS0105370
   MetaNetX MNXR69804

55. 1-hexadecanoyl-sn-glycerol 3-phosphate O-acyltransferase (n-C16:0), EC 2.3.1.51
   1-hexadecanoyl-sn-glycerol 3-phosphate + Palmitoyl-ACP (n-C16:0ACP) -> acyl carrier protein + 1,2-dihexadecanoyl-sn-glycerol 3-phosphate  (cytosol)
   Genes: T335_RS0102330 or T335_RS0101650 or T335_RS0111625
   MetaNetX MNXR81583

56. Lysophospholipase L1 (2-acylglycerophosphotidate, n-C16:0), EC 3.1.1.5
   1-hexadecanoyl-sn-glycerol 3-phosphate + H2O -> Glycerol 3-phosphate + H+ + Hexadecanoate (n-C16:0)  (cytosol)
   Genes: T335_RS0110115
   MetaNetX MNXR69334

57. glycerol-3-phosphate acyltransferase (C16:1), EC 2.3.1.15
   Glycerol 3-phosphate + cis-hexadec-9-enoyl-[acyl-carrier protein] (n-C16:1) -> 1-hexadec-9-enoyl-sn-glycerol 3-phosphate + acyl carrier protein  (cytosol)
   Genes: T335_RS0104030 and T335_RS0101505
   MetaNetX MNXR82925

58. 1-hexadec-7-enoyl-sn-glycerol 3-phosphate O-acyltransferase (n-C16:1), EC 2.3.1.51
   1-hexadec-9-enoyl-sn-glycerol 3-phosphate + cis-hexadec-9-enoyl-[acyl-carrier protein] (n-C16:1) -> acyl carrier protein + 1,2-dihexadec-9-enoyl-sn-glycerol 3-phosphate  (cytosol)
   Genes: T335_RS0102330 or T335_RS0111625 or T335_RS0101650
   MetaNetX MNXR81585

59. CDP-diacylglycerol synthetase (n-C16:1), EC 2.7.7.41
   CTP + H+ + 1,2-dihexadec-9-enoyl-sn-glycerol 3-phosphate -> CDP-1,2-dihexadec-9-enoylglycerol + Diphosphate  (cytosol)
   Genes: T335_RS0101895
   MetaNetX MNXR68652

60. Phosphatidylglycerol synthase (n-C16:1), EC 2.7.8.5
   CDP-1,2-dihexadec-9-enoylglycerol + Glycerol 3-phosphate -> CMP + H+ + Phosphatidylglycerophosphate (dihexadec-9-enoyl, n-C16:1)  (cytosol)
   Genes: T335_RS20175 or T335_RS0102055
   MetaNetX MNXR69697

61. Phosphatidylserine syntase (n-C16:1), EC 2.7.8.8
   CDP-1,2-dihexadec-9-enoylglycerol + L-serine -> CMP + H+ + phosphatidylserine (dihexadec-9-enoyl, n-C16:1)  (cytosol)
   Genes: T335_RS0117845
   MetaNetX MNXR69816

62. Phosphatidylserine decarboxylase (n-C16:1), EC 4.1.1.65
   H+ + phosphatidylserine (dihexadec-9-enoyl, n-C16:1) -> CO2 + phosphatidylethanolamine (dihexadec-9enoyl, n-C16:1)  (cytosol)
   Genes: T335_RS0105370
   MetaNetX MNXR84036

63. Lysophospholipase L1 (2-acylglycerophosphotidate, n-C16:1), EC 3.1.1.5
   1-hexadec-9-enoyl-sn-glycerol 3-phosphate + H2O -> Glycerol 3-phosphate + H+ + Hexadecenoate (n-C16:1)  (cytosol)
   Genes: T335_RS0110115
   MetaNetX MNXR80380

64. glycerol-3-phosphate acyltransferase (C18:0), EC 2.3.1.15
   Glycerol 3-phosphate + Octadecanoyl-ACP (n-C18:0ACP) -> 1-octadecanoyl-sn-glycerol 3-phosphate + acyl carrier protein  (cytosol)
   Genes: T335_RS0104030 and T335_RS0101505
   MetaNetX MNXR82926

65. 1-octadecanoyl-sn-glycerol 3-phosphate O-acyltransferase (n-C18:0), EC 2.3.1.51
   1-octadecanoyl-sn-glycerol 3-phosphate + Octadecanoyl-ACP (n-C18:0ACP) -> acyl carrier protein + 1,2-dioctadecanoyl-sn-glycerol 3-phosphate  (cytosol)
   Genes: T335_RS0101650 or T335_RS0111625 or T335_RS0102330
   MetaNetX MNXR81586

66. Lysophospholipase L1 (2-acylglycerophosphotidate, n-C18:0), EC 3.1.1.5
   1-octadecanoyl-sn-glycerol 3-phosphate + H2O -> Glycerol 3-phosphate + H+ + octadecanoate (n-C18:0)  (cytosol)
   Genes: T335_RS0110115
   MetaNetX MNXR69336

67. glycerol-3-phosphate acyltransferase (C18:1), EC 2.3.1.15
   Glycerol 3-phosphate + cis-octadec-11-enoyl-[acyl-carrier protein] (n-C18:1) -> 1-octadec-11-enoyl-sn-glycerol 3-phosphate + acyl carrier protein  (cytosol)
   Genes: T335_RS0101505 and T335_RS0104030
   MetaNetX MNXR82928

68. 1-octadec-7-enoyl-sn-glycerol 3-phosphate O-acyltransferase (n-C18:1), EC 2.3.1.51
   1-octadec-11-enoyl-sn-glycerol 3-phosphate + cis-octadec-11-enoyl-[acyl-carrier protein] (n-C18:1) -> acyl carrier protein + 1,2-dioctadec-11-enoyl-sn-glycerol 3-phosphate  (cytosol)
   Genes: T335_RS0102330 or T335_RS0111625 or T335_RS0101650
   MetaNetX MNXR81588

69. CDP-diacylglycerol synthetase (n-C18:1), EC 2.7.7.41
   CTP + H+ + 1,2-dioctadec-11-enoyl-sn-glycerol 3-phosphate -> CDP-1,2-dioctadec-11-enoylglycerol + Diphosphate  (cytosol)
   Genes: T335_RS0101895
   MetaNetX MNXR68654

70. Phosphatidylglycerol synthase (n-C18:1), EC 2.7.8.5
   CDP-1,2-dioctadec-11-enoylglycerol + Glycerol 3-phosphate -> CMP + H+ + Phosphatidylglycerophosphate (dioctadec-11-enoyl, n-C18:1)  (cytosol)
   Genes: T335_RS0102055 or T335_RS20175
   MetaNetX MNXR69699

71. Phosphatidylserine syntase (n-C18:1), EC 2.7.8.8
   CDP-1,2-dioctadec-11-enoylglycerol + L-serine -> CMP + H+ + phosphatidylserine (dioctadec-11-enoyl, n-C18:1)  (cytosol)
   Genes: T335_RS0117845
   MetaNetX MNXR69818

72. Phosphatidylserine decarboxylase (n-C18:1), EC 4.1.1.65
   H+ + phosphatidylserine (dioctadec-11-enoyl, n-C18:1) -> CO2 + phosphatidylethanolamine (dioctadec-11-enoyl, n-C18:1)  (cytosol)
   Genes: T335_RS0105370
   MetaNetX MNXR69807

73. Lysophospholipase L1 (2-acylglycerophosphotidate, n-C18:1), EC 3.1.1.5
   1-octadec-11-enoyl-sn-glycerol 3-phosphate + H2O -> Glycerol 3-phosphate + H+ + octadecenoate (n-C18:1)  (cytosol)
   Genes: T335_RS0110115
   MetaNetX MNXR69337

74. anteisopentadecanoyl-glycerol-3-phosphate O-acyltransferase, EC 2.3.1.15
   fa4coa,Anteiso-C15:0 CoA Anteisopentadecanoyl-CoA + Glycerol 3-phosphate + H+ -> 1-anteisopentadecanoyl-sn-glycerol 3-phosphate (12-methyl-tetradecanoyl, anteiso-C15) + CoA  (cytosol)
   Genes: T335_RS0104030 and T335_RS0101505
   MetaNetX MNXR28666

75. anteisopentadecanoyl-1-acylglycerol-3-phosphate O-acyltransferase, EC 2.3.1.51
   1-anteisopentadecanoyl-sn-glycerol 3-phosphate (12-methyl-tetradecanoyl, anteiso-C15) + fa4coa,Anteiso-C15:0 CoA Anteisopentadecanoyl-CoA -> CoA + H+ + 1,2-dianteisopentadecanoyl-sn-glycerol 3-phosphate (12-methyl-tetradecanoyl, anteiso-C15)  (cytosol)
   Genes: T335_RS0102330 or T335_RS0101650 or T335_RS0111625
   MetaNetX MNXR28675

76. anteisopentadecanoyl-phosphatidate cytidylyltransferase, EC 2.7.7.41
   CTP + H+ + 1,2-dianteisopentadecanoyl-sn-glycerol 3-phosphate (12-methyl-tetradecanoyl, anteiso-C15) -> CDP-1,2-dianteisopentadecanoylglycerol (12-methyl-tetradecanoyl, anteiso-C15) + Diphosphate  (cytosol)
   Genes: T335_RS0101895
   MetaNetX MNXR80505

77. anteisopentadecanoyl-CDPdiacylglycerolsn-glycerol-3-phosphate 3-phosphatidyltransferase, EC 2.7.8.5
   CDP-1,2-dianteisopentadecanoylglycerol (12-methyl-tetradecanoyl, anteiso-C15) + Glycerol 3-phosphate -> CMP + H+ + Phosphatidylglycerophosphate (12-methyl-tetradecanoyl, anteiso-C15)  (cytosol)
   Genes: T335_RS20175 or T335_RS0102055
   MetaNetX MNXR28720

78. anteisopentadecanoyl-CDPdiacylglycerol-serine O-phosphatidyltransferase, EC 2.7.8.8
   CDP-1,2-dianteisopentadecanoylglycerol (12-methyl-tetradecanoyl, anteiso-C15) + L-serine -> CMP + H+ + Phosphatidylserine (12-methyl-tetradecanoyl, anteiso-C15)  (cytosol)
   Genes: T335_RS0117845
   MetaNetX MNXR28687

79. anteisopentadecanoyl-phosphatidylserine decarboxylase, EC 4.1.1.65
   H+ + Phosphatidylserine (12-methyl-tetradecanoyl, anteiso-C15) -> CO2 + Phosphatidylethanolamine (12-methyl-tetradecanoyl, anteiso-C15)  (cytosol)
   Genes: T335_RS0105370
   MetaNetX MNXR28693

80. anteisoheptadecanoyl-glycerol-3-phosphate O-acyltransferase, EC 2.3.1.15
   fa12coa,Anteiso-C17:0 CoA Anteisoheptadecanoyl-CoA + Glycerol 3-phosphate -> 1-anteisoheptadecanoyl-sn-glycerol 3-phosphate (14-methyl-hexadecanoyl, anteiso-C17) + CoA  (cytosol)
   Genes: T335_RS0104030 and T335_RS0101505
   MetaNetX MNXR28663

81. anteisoheptadecanoyl-1-acylglycerol-3-phosphate O-acyltransferase, EC 2.3.1.51
   1-anteisoheptadecanoyl-sn-glycerol 3-phosphate (14-methyl-hexadecanoyl, anteiso-C17) + fa12coa,Anteiso-C17:0 CoA Anteisoheptadecanoyl-CoA -> CoA + 1,2-dianteisoheptadecanoyl-sn-glycerol 3-phosphate (14-methyl-hexadecanoyl, anteiso-C17)  (cytosol)
   Genes: T335_RS0102330 or T335_RS0111625 or T335_RS0101650
   MetaNetX MNXR28671

82. anteisoheptadecanoyl-phosphatidate cytidylyltransferase, EC 2.7.7.41
   CTP + H+ + 1,2-dianteisoheptadecanoyl-sn-glycerol 3-phosphate (14-methyl-hexadecanoyl, anteiso-C17) -> CDP-1,2-dianteisoheptadecanoylglycerol (14-methyl-hexadecanoyl, anteiso-C17) + Diphosphate  (cytosol)
   Genes: T335_RS0101895
   MetaNetX MNXR80502

83. anteisoheptadecanoyl-CDPdiacylglycerolsn-glycerol-3-phosphate 3-phosphatidyltransferase, EC 2.7.8.5
   CDP-1,2-dianteisoheptadecanoylglycerol (14-methyl-hexadecanoyl, anteiso-C17) + Glycerol 3-phosphate -> CMP + H+ + Phosphatidylglycerophosphate (14-methyl-hexadecanoyl, anteiso-C17)  (cytosol)
   Genes: T335_RS20175 or T335_RS0102055
   MetaNetX MNXR28717

Subsystem: Glycerophospholipid metabolism